Alternate Carbon Metabolism in Streptomyces leeuwenhoekii C34 DSM 42122 NRRL B 24963
Subsystem of EMBL GEMs Streptomyces leeuwenhoekii C34 DSM 42122 NRRL B 24963, a genome-scale metabolic model of Streptomyces leeuwenhoekii C34 DSM 42122 NRRL B 24963. It holds 93 reactions and 113 genes.
The model file names no subsystems; reactions are grouped by the subsystem or pathway that their identifiers have in BiGG, VMH, KEGG or MetaCyc, so a group may be only a fragment of its pathway.

1. 2hh24dd hydratase (2HH24DDH1)
   H2O + 2-Hydroxyhepta-2-4-dienedioate → 2,4-Dihydroxyhept-2-enedioate  (cytosol)
   Genes: WP_029380878.1

2. 2,4-dihydroxyhept-2-ene-1,7-dioic acid aldolase (DHEDAA), EC 4.1.2.52
   2,4-Dihydroxyhept-2-enedioate → Pyruvate + Succinic semialdehyde  (cytosol)

3. 3-hydroxycinnamate hydroxylase (3HCINNMH), EC 1.14.13.127
   3-hydroxycinnamic acid + H+ + NADH + O2 → 2,3-dihydroxicinnamic acid + H2O + NAD+  (cytosol)
   Genes: WP_029387783.1

4. 2,3-dihydroxycinnamate 1,2-dioxygenase (DHCINDO), EC 1.13.11.16
   2,3-dihydroxicinnamic acid + O2 → H+ + 2-hydroxy-6-ketononatrienedioate  (cytosol)

5. 2-hydroxy-6-ketononotrienedioate hydrolase (HKNTDH), EC 3.7.1.14
   H2O + 2-hydroxy-6-ketononatrienedioate → Fumarate + H+ + 2-Oxopent-4-enoate  (cytosol)
   Genes: WP_029385843.1 or WP_049976712.1

6. 2-oxopent-4-enoate hydratase (OP4ENH), EC 4.2.1.80
   H2O + 2-Oxopent-4-enoate → 4-Hydroxy-2-oxopentanoate  (cytosol)

7. 4-hydroxy-2-oxopentanoate aldolase (HOPNTAL), EC 4.1.3.39
   4-Hydroxy-2-oxopentanoate → Acetaldehyde + Pyruvate  (cytosol)
   Genes: WP_029386248.1

8. Aldehyde dehydrogenase (acetaldehyde, NAD) (ALDD2x), EC 1.2.1.5
   Acetaldehyde + H2O + NAD+ → Acetate + 2 H+ + NADH  (cytosol)
   Genes: WP_029381124.1 or WP_029383422.1 or WP_029385949.1 or WP_078648065.1 or WP_078648482.1 or (WP_029387262.1 and WP_078648065.1)

9. 3-(3-hydroxy-phenyl)propionate hydroxylase (3HPPPNH), EC 1.14.13.127
   3-(3-hydroxy-phenyl)propionate + H+ + NADH + O2 → 3-(2,3-Dihydroxyphenyl)propanoate + H2O + NAD+  (cytosol)
   Genes: WP_029387783.1

10. 2,3-dihydroxypheylpropionate 1,2-dioxygenase (HPPPNDO), EC 1.13.11.16
   3-(2,3-Dihydroxyphenyl)propanoate + O2 → H+ + 2-Hydroxy-6-oxonona-2,4-diene-1,9-dioate  (cytosol)

11. 2-hydroxy-6-ketonona-2,4-dienedioic acid hydrolase (HKNDDH), EC 3.7.1.14
   H2O + 2-Hydroxy-6-oxonona-2,4-diene-1,9-dioate → H+ + 2-Oxopent-4-enoate + Succinate  (cytosol)
   Genes: WP_029385843.1 or WP_049976712.1

12. Arbutin 6-phosphate glucohydrolase (AB6PGH), EC 3.2.1.86
   Arbutin 6-phosphate + H2O → D-Glucose 6-phosphate + Hydroquinone  (cytosol)
   Genes: WP_029381902.1 or WP_029381994.1 or WP_029385013.1 or WP_049976707.1

13. Phosphoglucomutase (PGMT), EC 5.4.2.5
   D-Glucose 1-phosphate ⇌ D-Glucose 6-phosphate  (cytosol)
   Genes: WP_029383809.1 or WP_029385000.1 or WP_029385476.1 or WP_029387786.1

14. Alpha,alpha-trehalose-phosphate synthase (UDP-forming) (TRE6PS), EC 2.4.1.15
   D-Glucose 6-phosphate + UDPglucose → H+ + Alpha,alpha'-Trehalose 6-phosphate + UDP  (cytosol)
   Genes: WP_029387402.1

15. Trehalose-6-phosphate hydrolase (TRE6PH), EC 3.2.1.93
   H2O + Alpha,alpha'-Trehalose 6-phosphate → D-Glucose 6-phosphate + D-Glucose  (cytosol)
   Genes: WP_047122237.1

16. Xylose isomerase (XYLI2), EC 5.3.1.5
   D-Glucose ⇌ D-Fructose  (cytosol)
   Genes: WP_029386432.1

17. Hexokinase (D-fructose:ATP) (HEX7), EC 2.7.1.4
   ATP + D-Fructose → ADP + D-Fructose 6-phosphate + H+  (cytosol)
   Genes: WP_029386089.1

18. Mannose-6-phosphate isomerase (MAN6PI), EC 5.3.1.8
   D-Mannose 6-phosphate ⇌ D-Fructose 6-phosphate  (cytosol)
   Genes: WP_029383597.1 or WP_029384098.1 or WP_029384939.1 or WP_047121651.1

19. Trehalose-phosphatase (TRE6PP), EC 3.1.3.12
   H2O + Alpha,alpha'-Trehalose 6-phosphate → Phosphate + Trehalose  (cytosol)
   Genes: WP_029387403.1

20. Maltose trehalose isomerase (MTI), EC 5.4.99.16
   Trehalose ⇌ Maltose  (cytosol)
   Genes: WP_029387616.1 or WP_047121730.1

21. Amylomaltase (maltotriose) (AMALT1), EC 2.4.1.25
   Maltose + Maltotriose → D-Glucose + Maltotetraose  (cytosol)
   Genes: WP_029383428.1

22. Amylomaltase (maltotetraose) (AMALT2), EC 2.4.1.25
   Maltose + Maltotetraose → D-Glucose + Maltopentaose  (cytosol)
   Genes: WP_029383428.1

23. Amylomaltase (maltopentaose) (AMALT3), EC 2.4.1.25
   Maltose + Maltopentaose → D-Glucose + Maltohexaose  (cytosol)
   Genes: WP_029383428.1

24. Amylomaltase (maltohexaose) (AMALT4), EC 2.4.1.25
   Maltose + Maltohexaose → D-Glucose + Maltoheptaose  (cytosol)
   Genes: WP_029383428.1

25. Maltodextrin glucosidase (maltoheptaose) (MLTG5), EC 3.2.1.20
   H2O + Maltoheptaose → D-Glucose + Maltohexaose  (cytosol)
   Genes: WP_029386349.1

26. Maltodextrin glucosidase (maltohexaose) (MLTG4), EC 3.2.1.20
   H2O + Maltohexaose → D-Glucose + Maltopentaose  (cytosol)
   Genes: WP_029386349.1

27. Maltodextrin glucosidase (maltopentaose) (MLTG3), EC 3.2.1.74
   H2O + Maltopentaose → D-Glucose + Maltotetraose  (cytosol)
   Genes: WP_029386349.1

28. Maltodextrin glucosidase (maltotetraose) (MLTG2)
   H2O + Maltotetraose → D-Glucose + Maltotriose  (cytosol)
   Genes: WP_029386349.1

29. Maltodextrin glucosidase (maltotriose) (MLTG1), EC 3.2.1.20
   H2O + Maltotriose → D-Glucose + Maltose  (cytosol)
   Genes: WP_029386349.1

30. N-acetylmuramate 6-phosphate hydrolase (ACM6PH), EC 4.2.1.126
   N-acetylmuramate 6-phosphate + H2O → N-Acetyl-D-glucosamine 6-phosphate + D-Lactate  (cytosol)
   Genes: WP_029387389.1

31. N-acetylglucosamine-6-phosphate deacetylase (AGDC), EC 3.5.1.25
   N-Acetyl-D-glucosamine 6-phosphate + H2O → Acetate + D-Glucosamine 6-phosphate  (cytosol)
   Genes: WP_029387407.1

32. Glucosamine-6-phosphate deaminase (G6PDA), EC 3.5.99.6
   D-Glucosamine 6-phosphate + H2O → D-Fructose 6-phosphate + Ammonium  (cytosol)
   Genes: WP_029382644.1 or WP_029383205.1

33. Alcohol dehydrogenase (glycerol) (ALCD19), EC 1.1.1.72
   D-Glyceraldehyde + H+ + NADH ⇌ Glycerol + NAD+  (cytosol)
   Genes: WP_029387263.1

34. Glycerol kinase (GLYK), EC 2.7.1.30
   ATP + Glycerol → ADP + Glycerol 3-phosphate + H+  (cytosol)
   Genes: WP_029386620.1 or WP_029386790.1

35. Glycerol-3-phosphatase (G3PT), EC 3.1.3.21
   Glycerol 3-phosphate + H2O → Glycerol + Phosphate  (cytosol)
   Genes: WP_029386002.1

36. Aldehyde dehydrogenase (phenylacetaldehyde, NAD) (ALDD19xr), EC 1.2.1.5
   H2O + NAD+ + Phenylacetaldehyde ⇌ 2 H+ + NADH + Phenylacetic acid  (cytosol)
   Genes: WP_029386743.1

37. Phenylacetate-CoA ligase (PACCOAL), EC 6.2.1.30
   ATP + CoA + Phenylacetic acid → AMP + Phenylacetyl-CoA + Diphosphate  (cytosol)
   Genes: WP_029387132.1

38. Ring 1,2-phenylacetyl-CoA epoxidase (NADPH) (PACCOAE)
   H+ + NADPH + O2 + Phenylacetyl-CoA → H2O + NADP+ + Ring 1,2-epoxyphenylacetyl-CoA  (cytosol)
   Genes: WP_029386331.1 and WP_029386332.1 and WP_029386333.1 and WP_029386334.1 and WP_047121898.1

39. Ring 1,2-epoxyphenylacetyl-CoA isomerase (oxepin-CoA forming) (REPHACCOAI)
   Ring 1,2-epoxyphenylacetyl-CoA ⇌ 2-oxepin-2(3H)-ylideneacetyl-CoA  (cytosol)
   Genes: WP_029384439.1 or WP_029385247.1

40. Oxepin-CoA hydrolase/ 3-oxo-5,6-dehydrosuberyl-CoA semialdehyde dehydrogenase (NADP+) (OXCOAHDH)
   2-oxepin-2(3H)-ylideneacetyl-CoA + 2 H2O + NADP+ → 3-oxo-5,6-dehydrosuberyl-CoA + 2 H+ + NADPH  (cytosol)
   Genes: WP_029387159.1

41. 3-oxo-5,6-dehydrosuberyl-CoA thiolase (OXDHCOAT), EC 2.3.1.223
   3-oxo-5,6-dehydrosuberyl-CoA + CoA → 2,3-dehydroadipyl-CoA + Acetyl-CoA  (cytosol)
   Genes: (WP_029382777.1 and WP_029384439.1) or (WP_029382777.1 and WP_029385247.1)

42. 2,3-dehydroadipyl-CoA hydratase (DHACOAH), EC 4.2.1.17
   2,3-dehydroadipyl-CoA + H2O ⇌ (3S)-3-Hydroxyadipyl-CoA  (cytosol)
   Genes: WP_029386441.1 or WP_079164046.1

43. 3-hydroxyadipyl-CoA dehydrogenase (NAD+) (HADPCOADH3), EC 1.1.1.35
   (3S)-3-Hydroxyadipyl-CoA + NAD+ ⇌ H+ + NADH + 3-Oxoadipyl-CoA  (cytosol)

44. Aldehyde dehydrogenase (butanal, NAD) (ALDD4)
   Butanal + H2O + NAD+ → Butyrate (n-C4:0) + 2 H+ + NADH  (cytosol)
   Genes: WP_029381124.1 or WP_029383422.1

45. Allantoate amidohydrolase (ALLTAMH), EC 3.5.3.9
   Allantoate + 2 H+ + 2 H2O → CO2 + 2 Ammonium + (-)-Ureidoglycolate  (cytosol)
   Genes: WP_029383784.1

46. Arginine deiminase (ARGDr), EC 3.5.3.6
   L-Arginine + H2O → L-Citrulline + Ammonium  (cytosol)
   Genes: WP_029386655.1 or WP_099053602.1

47. 6-phospho-beta-glucosidase (BGLA1)
   H2O + 6pgg c → D-Glucose 6-phosphate + D-Glucose  (cytosol)
   Genes: WP_029381902.1 or WP_029381994.1

48. 3,5-cyclic-nucleotide phosphodiesterase (CDGUNPD)
   H2O + Cyclic diguanosine monophosphate → H+ + 5-Phosphoguanylyl(3->5)guanosine  (cytosol)
   Genes: WP_029385261.1 or WP_029385735.1 or WP_029387329.1 or WP_047121759.1 or WP_047121845.1

49. Cytidine hydrolase (CYTDH), EC 3.2.2.8
   Cytidine + H2O → Cytosine + D-Ribose  (cytosol)
   Genes: WP_099053801.1

50. Ribokinase (RBK), EC 2.7.1.15
   ATP + D-Ribose → ADP + H+ + Alpha-D-Ribose 5-phosphate  (cytosol)
   Genes: WP_047122010.1 or WP_047122038.1 or WP_047122087.1 or WP_099053709.1

51. Diacetylchitobiose-6-phosphate hydrolase (DC6PH)
   Diacetylchitobiose-6-phosphate + H2O → N-Acetyl-D-glucosamine + N-Acetyl-D-glucosamine 6-phosphate  (cytosol)
   Genes: WP_029383325.1

52. 2-dehydro-3-deoxygluconokinase (DDGLK), EC 2.7.1.45
   2-Dehydro-3-deoxy-D-gluconate + ATP → 2-Dehydro-3-deoxy-D-gluconate 6-phosphate + ADP + H+  (cytosol)
   Genes: WP_029385856.1

53. Deoxyribokinase (DRBK), EC 2.7.1.15
   ATP + Deoxyribose → 2-Deoxy-D-ribose 5-phosphate + ADP + H+  (cytosol)
   Genes: WP_047122087.1

54. Deoxyribose-phosphate aldolase (DRPA), EC 4.1.2.4
   2-Deoxy-D-ribose 5-phosphate → Acetaldehyde + Glyceraldehyde 3-phosphate  (cytosol)
   Genes: WP_029383421.1

55. Phosphopentomutase 2 (deoxyribose) (PPM2), EC 5.4.2.7
   2-Deoxy-D-ribose 1-phosphate ⇌ 2-Deoxy-D-ribose 5-phosphate  (cytosol)

56. D(-)-tartrate dehydratase (DTARTD), EC 4.2.1.81
   D-tartrate → H2O + Oxaloacetate  (cytosol)
   Genes: WP_029381825.1

57. Formyl-CoA Transferase (FORCT), EC 2.8.3.16
   Formyl-CoA + Oxalate ⇌ Formate + Oxalyl-CoA  (cytosol)
   Genes: WP_029381715.1

58. Fructose-1-phosphate kinase (FRUK), EC 2.7.1.56
   ATP + D-Fructose 1-phosphate → ADP + D-Fructose 1,6-bisphosphate + H+  (cytosol)
   Genes: WP_029386985.1 or WP_029387408.1

59. A-galactosidase (melibiose) (GALS3), EC 3.2.1.22
   H2O + Melibiose → D-Galactose + D-Glucose  (cytosol)
   Genes: WP_029386349.1 or WP_029387765.1

60. Galactokinase (GALKr), EC 2.7.1.6
   ATP + D-Galactose ⇌ ADP + Alpha-D-Galactose 1-phosphate + H+  (cytosol)
   Genes: WP_029381537.1

61. Glucarate dehydratase (GLCRD), EC 4.2.1.40
   D-Glucarate → 5-Dehydro-4-deoxy-D-glucarate + H2O  (cytosol)
   Genes: WP_029381423.1 or WP_029386608.1

62. 5-dehydro-4-deoxyglucarate aldolase (GLCRAL), EC 4.1.2.20
   5-Dehydro-4-deoxy-D-glucarate → 2-Hydroxy-3-oxopropanoate + Pyruvate  (cytosol)

63. Hydroxypyruvate isomerase (HPYRI), EC 5.3.1.22
   Hydroxypyruvate ⇌ 2-Hydroxy-3-oxopropanoate  (cytosol)
   Genes: WP_029385835.1

64. Tartronate semialdehyde reductase (TRSARr), EC 1.1.1.60
   2-Hydroxy-3-oxopropanoate + H+ + NADH ⇌ (R)-Glycerate + NAD+  (cytosol)
   Genes: WP_029385836.1

65. Gluconokinase (GNK), EC 2.7.1.12
   ATP + D-Gluconate → 6-Phospho-D-gluconate + ADP + H+  (cytosol)
   Genes: WP_029387290.1

66. Ketoinositol reductase (INOSR)
   Myo-Inositol + NADP+ ⇌ H+ + NADPH + 2-Inosose  (cytosol)
   Genes: WP_029382651.1 or WP_029384298.1

67. B-galactosidase (LACZ), EC 3.2.1.23
   H2O + Lactose → D-Galactose + D-Glucose  (cytosol)
   Genes: WP_029381561.1 or WP_029385639.1 or WP_029385923.1 or WP_029387308.1

68. B-galactosidase (LACZpp), EC 3.2.1.23
   H2O + Lactose → D-Galactose + D-Glucose  (periplasm)
   Genes: WP_029387308.1

69. Methylmalonyl-CoA mutase (MMM)
   Succinyl-CoA → (S)-Methylmalonyl-CoA  (cytosol)
   Genes: WP_029381227.1

70. Methylmalonyl-CoA epimerase (MME), EC 5.1.99.1
   (R)-Methylmalonyl-CoA ⇌ (S)-Methylmalonyl-CoA  (cytosol)
   Genes: WP_029382889.1 or WP_029384440.1

71. Methylmalonyl-CoA mutase (MMM2), EC 5.4.99.2
   Succinyl-CoA → (R)-Methylmalonyl-CoA  (cytosol)
   Genes: WP_029381227.1 or (WP_029383162.1 and WP_029384269.1)

72. Phosphoglycolate phosphatase (PGLYCP), EC 3.1.3.18
   2-Phosphoglycolate + H2O → Glycolate + Phosphate  (cytosol)
   Genes: WP_029383547.1 or WP_029387786.1 or WP_099053694.1

73. Glycolate oxidase (GLYCTO2)
   Glycolate + Ubiquinone-8 → Glyoxylate + Ubiquinol-8  (cytosol)
   Genes: WP_029386185.1

74. Glycolate oxidase (GLYCTO3)
   Glycolate + Menaquinone 8 → Glyoxylate + Menaquinol 8  (cytosol)
   Genes: WP_029386185.1

75. Glycolate oxidase (GLYCTO4)
   2-Demethylmenaquinone 8 + Glycolate → 2-Demethylmenaquinol 8 + Glyoxylate  (cytosol)
   Genes: WP_029386185.1

76. Phosphomannomutase (PMANM), EC 5.4.2.8
   D-Mannose 1-phosphate ⇌ D-Mannose 6-phosphate  (cytosol)
   Genes: WP_029381250.1 or WP_029383418.1 or WP_029384098.1 or WP_029384354.1

77. Mannose 6-phosphate phosphatase (MN6PP)
   H2O + D-Mannose 6-phosphate → D-Mannose + Phosphate  (cytosol)
   Genes: WP_029384949.1

78. Hexokinase (D-mannose:ATP) (HEX4), EC 2.7.1.7
   ATP + D-Mannose → ADP + H+ + D-Mannose 6-phosphate  (cytosol)

79. L-rhamnose isomerase (RMI), EC 5.3.1.14
   L-Rhamnose ⇌ L-Rhamnulose  (cytosol)
   Genes: WP_029386920.1

80. Rhamnulokinase (RMK), EC 2.7.1.5
   ATP + L-Rhamnulose → ADP + H+ + L-Rhamnulose 1-phosphate  (cytosol)
   Genes: WP_047121499.1

81. Rhamnulose-1-phosphate aldolase (RMPA), EC 4.1.2.19
   L-Rhamnulose 1-phosphate ⇌ Dihydroxyacetone phosphate + L-Lactaldehyde  (cytosol)

82. Lactaldehyde dehydrogenase (LCADi), EC 1.2.1.22
   H2O + L-Lactaldehyde + NAD+ → 2 H+ + L-Lactate + NADH  (cytosol)
   Genes: WP_029381124.1 or WP_029383422.1 or WP_029387263.1

83. Lacaldehyde reductase (S-propane-1,2-diol forming) (LCARS), EC 1.1.1.77
   H+ + L-Lactaldehyde + NADH ⇌ (S)-Propane-1,2-diol + NAD+  (cytosol)
   Genes: WP_078648482.1

84. Sucrose hydrolyzing enzyme (SUCR), EC 3.2.1.48
   H2O + Sucrose → D-Fructose + D-Glucose  (cytosol)

85. Taurine dioxygenase (TAUDO), EC 1.14.11.17
   2-Oxoglutarate + O2 + Taurine → Aminoacetaldehyde + CO2 + H+ + Sulfite + Succinate  (cytosol)
   Genes: WP_029386458.1

86. UDPglucose 4-epimerase (UDPG4E), EC 5.1.3.2
   UDPglucose ⇌ UDPgalactose  (cytosol)
   Genes: WP_029381536.1 or WP_029383259.1 or WP_029383806.1 or WP_029384453.1 or WP_029387496.1 or WP_047121767.1 or WP_047122105.1 or WP_078648060.1

87. Uridine hydrolase (URIH), EC 3.2.2.3
   H2O + Uridine → D-Ribose + Uracil  (cytosol)
   Genes: WP_099053801.1

88. 3-methyl-2-oxopentanoate dehydrogenase (ferredoxin) (VOR3b)
   (S)-3-Methyl-2-oxopentanoate + CoA + Ferredoxin (oxidized form 4:2) ⇌ CO2 + H+ + 2-Methylbutanoyl-CoA + Ferredoxin (reduced form 4:2)  (cytosol)

89. Xylose isomerase (XYLI1), EC 5.3.1.5
   D-Xylose ⇌ D-Xylulose  (cytosol)
   Genes: WP_029386432.1

90. Xylulokinase (XYLK), EC 2.7.1.17
   ATP + D-Xylulose → ADP + H+ + D-Xylulose 5-phosphate  (cytosol)
   Genes: WP_029385722.1 or WP_029386433.1

91. Acetate-CoA ligase (ADP-forming) (ACCOAL), EC 6.2.1.13
   ATP + CoA + Propionate (n-C3:0) → ADP + Phosphate + Propanoyl-CoA  (cytosol)
   Genes: WP_029386626.1

92. Phosphate acetyltransferase (PTA2), EC 2.3.1.8
   Phosphate + Propanoyl-CoA → CoA + Propanoyl phosphate  (cytosol)

93. Propionate kinase (PPAKr), EC 2.7.2.15
   ADP + Propanoyl phosphate ⇌ ATP + Propionate (n-C3:0)  (cytosol)
   Genes: WP_029387403.1 or WP_029387668.1